# Glutathione metabolism - Qipengyuania profunda
KEGG pathway qpr00480
Organism: Qipengyuania profunda (Prokaryotes > Bacteria > Alphaproteobacteria > Qipengyuania)
Genes are placed on KEGG's reference pathway by orthology. The organism may not use every step.
Only part of this genome's gene assignments is listed here.
Class: Metabolism > Metabolism of other amino acids

## Glutathione biosynthesis, glutamate => glutathione (module M00118, complete in this genome)
Step 1: L-Glutamate => gamma-L-Glutamyl-L-cysteine. ATP + L-Glutamate + L-Cysteine <=> ADP + Orthophosphate + gamma-L-Glutamyl-L-cysteine (R00894, EC 6.3.2.2). Catalysed by glutamate---cysteine ligase: SD421_12870.
Step 2: gamma-L-Glutamyl-L-cysteine => Glutathione. ATP + gamma-L-Glutamyl-L-cysteine + Glycine <=> ADP + Orthophosphate + Glutathione (R00497, EC 6.3.2.3). Catalysed by glutathione synthase: gshB (SD421_10910).

## Further reactions
- 5-Oxoproline => L-Glutamate. ATP + 5-Oxoproline + 2 H2O <=> ADP + Orthophosphate + L-Glutamate (R00251, EC 3.5.2.9). Catalysed by 5-oxoprolinase (ATP-hydrolysing): SD421_06300.
- Glutathione => Glutathione disulfide. Hydrogen peroxide + 2 Glutathione <=> Glutathione disulfide + 2 H2O (R00274, EC 1.11.1.9). Catalysed by glutathione peroxidase: SD421_10040.
- Glutathione => Cys-Gly + L-Glutamate. Glutathione + H2O <=> Cys-Gly + L-Glutamate (R00494, EC 3.4.19.13). Catalysed by gamma-glutamyltranspeptidase / glutathione hydrolase: SD421_02695, ggt (SD421_07750).
- Cys-Gly => Glycine + L-Cysteine. Cys-Gly + H2O <=> L-Cysteine + Glycine (R00899, EC 3.4.11.1, 3.4.11.2). Catalysed by leucyl aminopeptidase: SD421_07900, SD421_14030; aminopeptidase N: pepN (SD421_02045).
- Glutathione + L-Amino acid => (5-L-Glutamyl)-L-amino acid + Cys-Gly. Glutathione + L-Amino acid <=> Cys-Gly + (5-L-Glutamyl)-L-amino acid (R01262, EC 2.3.2.2). Catalysed by gamma-glutamyltranspeptidase / glutathione hydrolase: SD421_02695, ggt.
- R-S-Glutathione => R-S-Cysteinylglycine + L-Glutamate. R-S-Glutathione + H2O <=> R-S-Cysteinylglycine + L-Glutamate (R03916, EC 2.3.2.2). Catalysed by gamma-glutamyltranspeptidase / glutathione hydrolase: SD421_02695, ggt.
- R-S-Cysteinylglycine => S-Substituted L-cysteine + Glycine. R-S-Cysteinylglycine + H2O <=> S-Substituted L-cysteine + Glycine (R04951, EC 3.4.11.1, 3.4.11.2). Catalysed by leucyl aminopeptidase: SD421_07900, SD421_14030; aminopeptidase N: pepN.
- NADP+ => NADPH. beta-D-Glucose 6-phosphate + NADP+ <=> D-Glucono-1,5-lactone 6-phosphate + NADPH + H+ (R02736, EC 1.1.1.363, 1.1.1.49). Catalysed by glucose-6-phosphate 1-dehydrogenase: zwf (SD421_14760).
- L-Ornithine => Putrescine. L-Ornithine <=> Putrescine + CO2 (R00670, EC 4.1.1.17). Catalysed by ornithine decarboxylase: SD421_08450.

## Modules complete in this genome
- Glutathione biosynthesis, glutamate => glutathione (M00118)
